Organism: Qipengyuania vulgaris. Proteins placed by automatic annotation (unreviewed entries).

Member: 7-carboxy-7-deazaguanine synthase (EC 4.3.99.3). Genes: queE (GRI69_02800, A0A844XPN0)
  6-carboxy-5,6,7,8-tetrahydropterin + H(+) = 7-carboxy-7-carbaguanine + NH4(+) [RHEA:27974]
Member: 7-cyano-7-deazaguanine synthase (EC 6.3.4.20). Genes: queC (GRI69_07915, A0A844XS14)
  7-carboxy-7-carbaguanine + NH4(+) + 2 ATP = 7-cyano-7-carbaguanine + 2 AMP + 2 diphosphate + 2 H(+) [RHEA:27982]

Pathway: 7-cyano-7-deazaguanine biosynthesis (purine metabolism) in Qipengyuania vulgaris.
